Organism: Mergibacter septicus 27517-4-I1, genome GCF_003265225.1 (Gammaproteobacteria); 9 of 12 orthologous groups of one pathway present.

- RlmE, 23S rRNA U2552 (ribose-2'-O)-methylase RlmE/FtsJ (COG0293; EC 2.1.1.166): CEP47_RS02630 (WP_261919545.1, 209 aa)
  uridine(2552) in 23S rRNA + S-adenosyl-L-methionine = 2'-O-methyluridine(2552) in 23S rRNA + S-adenosyl-L-homocysteine + H(+)
- RlmH, 23S rRNA pseudoU1915 N3-methylase RlmH (COG1576; EC 2.1.1.177): CEP47_RS05650 (WP_261920544.1, 156 aa)
  pseudouridine(1915) in 23S rRNA + S-adenosyl-L-methionine = N(3)-methylpseudouridine(1915) in 23S rRNA + S-adenosyl-L-homocysteine + H(+)
- RlmJ, 23S rRNA A2030 N6-methylase RlmJ (COG2961; EC 2.1.1.266): CEP47_RS06000 (WP_261920485.1, 280 aa)
  adenosine(2030) in 23S rRNA + S-adenosyl-L-methionine = N(6)-methyladenosine(2030) in 23S rRNA + S-adenosyl-L-homocysteine + H(+)
- RlmK, 23S rRNA G2069 N7-methylase RlmK or C1962 C5-methylase RlmI (COG1092; EC 2.1.1.264): CEP47_RS04465 (WP_261920764.1, 723 aa)
  guanosine(2069) in 23S rRNA + S-adenosyl-L-methionine = N(2)-methylguanosine(2069) in 23S rRNA + S-adenosyl-L-homocysteine + H(+)
- RlmL, 23S rRNA G2445 N2-methylase RlmL (COG0116; EC 2.1.1.173): CEP47_RS04465 (WP_261920764.1, 723 aa)
  guanosine(2445) in 23S rRNA + S-adenosyl-L-methionine = N(2)-methylguanosine(2445) in 23S rRNA + S-adenosyl-L-homocysteine + H(+)
- RlmM, 23S rRNA C2498 (ribose-2'-O)-methylase RlmM (COG2933; EC 2.1.1.186): CEP47_RS05775 (WP_261920526.1, 363 aa)
  cytidine(2498) in 23S rRNA + S-adenosyl-L-methionine = 2'-O-methylcytidine(2498) in 23S rRNA + S-adenosyl-L-homocysteine + H(+)
- RlmN, 23S rRNA A2503 and tRNA A37 adenine C2-methylase RlmN (COG0820; EC 2.1.1.192): CEP47_RS08525 (WP_261921035.1, 383 aa)
  (1) adenosine(2503) in 23S rRNA + 2 reduced [2Fe-2S]-[ferredoxin] + 2 S-adenosyl-L-methionine = 2-methyladenosine(2503) in 23S rRNA + 5'-deoxyadenosine + L-methionine + 2 oxidized [2Fe-2S]-[ferredoxin] + S-adenosyl-L-homocysteine. (2) adenosine(37) in tRNA + 2 reduced [2Fe-2S]-[ferredoxin] + 2 S-adenosyl-L-methionine = 2-methyladenosine(37) in tRNA + 5'-deoxyadenosine + L-methionine + 2 oxidized [2Fe-2S]-[ferredoxin] + S-adenosyl-L-homocysteine
- RlhA, 23S rRNA C2501 and tRNA U34 5'-hydroxylation protein RlhA/YrrN/YrrO (COG0826): CEP47_RS05810 (WP_261920521.1, 461 aa)
- RluA, 23S rRNA- or tRNA-specific pseudouridine synthase RluA (COG0564; EC 5.4.99.28;EC 5.4.99.29): CEP47_RS01855 (WP_261919681.1, 324 aa), CEP47_RS03080 (WP_261919461.1, 241 aa), CEP47_RS08455 (WP_261920058.1, 219 aa), CEP47_RS08740 (WP_261920010.1, 319 aa)
  uridine(32) in tRNA = pseudouridine(32) in tRNA; uridine(746) in 23S rRNA = pseudouridine(746) in 23S rRNA
Not found in this genome: RlmF (COG3129), MrnC (COG1939), YhaM (COG3481)

Pathway or system: 23S rRNA modification.
